Prostaglandin biosynthesis in Amblyomma parvum

Class: Lipid metabolism. Proteins placed by automatic annotation (unreviewed entries).

Member: prostaglandin-E synthase (EC 5.3.99.3). Genes: A0A023FZS3
  prostaglandin H2 = prostaglandin E2 [RHEA:12893]
  prostaglandin H2 = (12S)-hydroxy-(5Z,8E,10E)-heptadecatrienoate + malonaldehyde [RHEA:48644]
